Organism: Neisseria weaveri. Proteins placed by automatic annotation (unreviewed entries).

Sub-pathway: L-cysteine from L-serine
Step 1 of 2: serine O-acetyltransferase (EC 2.3.1.30). Genes: cysE (NCTC12742_01618, A0A3S4YSK7)
  L-serine + acetyl-CoA = O-acetyl-L-serine + CoA [RHEA:24560]
Step 2 of 2: cysteine synthase (EC 2.5.1.47). Genes: cysK (NCTC12742_00180, A0A448VI19)
  O-acetyl-L-serine + hydrogen sulfide = L-cysteine + acetate [RHEA:14829]

Pathway: L-cysteine biosynthesis (amino-acid biosynthesis) in Neisseria weaveri.
